Base excision repair - Desulfomonile tiedjei
KEGG pathway dti03410
Organism: Desulfomonile tiedjei (Prokaryotes > Bacteria > Thermodesulfobacteriota > Desulfomonile)
Derived from the reference map by orthology, which does not show that the pathway is active here.
Class: Genetic Information Processing > Replication and repair

[Genes]
Desti_4119: putative endoIII-related endonuclease [K10773; EC 3.2.2.-, 4.2.99.18]
Desti_4437: A/G-specific DNA glycosylase [K03575; EC 3.2.2.31]
Desti_1906: 3-methyladenine DNA glycosylase/8-oxoguanine DNA glycosylase [K13529; EC 3.2.2.21]
Desti_2056: 3-methyladenine DNA glycosylase [K01246; EC 3.2.2.20]
Desti_4374: uracil-DNA glycosylase, family 4 [K21929; EC 3.2.2.27]
Desti_4699: exodeoxyribonuclease III [K01142; EC 3.1.11.2]
Desti_2576: DNA polymerase I [K02335; EC 2.7.7.7]
Desti_2884: DNA ligase, NAD-dependent [K01972; EC 6.5.1.2]
